Pathway: Base excision repair - Thermoleptolyngbya oregonensis
KEGG pathway tog03410
Organism: Thermoleptolyngbya oregonensis (Prokaryotes > Bacteria > Cyanobacteriota > Thermoleptolyngbya)
Genes are placed on KEGG's reference pathway by orthology. The organism may not use every step.
Class: Genetic Information Processing > Replication and repair

Genes
  nth (HNI00_03160): endonuclease III [K10773; EC 3.2.2.-, 4.2.99.18]
  mutY (HNI00_14215): A/G-specific adenine glycosylase [K03575; EC 3.2.2.31]
  HNI00_02765: DNA-3-methyladenine glycosylase [K03652; EC 3.2.2.21]
  HNI00_04370: DNA-formamidopyrimidine glycosylase [K10563; EC 3.2.2.23, 4.2.99.18]
  nei (HNI00_21505): endonuclease VIII [K05522; EC 3.2.2.-, 4.2.99.18]
  HNI00_20765: DNA-3-methyladenine glycosylase 2 family protein [K01247; EC 3.2.2.21]
  HNI00_05850: uracil-DNA glycosylase [K21929; EC 3.2.2.27]
  xth (HNI00_05870): exodeoxyribonuclease III [K01142; EC 3.1.11.2]
  recJ (HNI00_11200): single-stranded-DNA-specific exonuclease RecJ [K07462; EC 3.1.-.-]
  recJ (HNI00_13500): single-stranded-DNA-specific exonuclease RecJ [K07462; EC 3.1.-.-]
  ligA (HNI00_08820): NAD-dependent DNA ligase LigA [K01972; EC 6.5.1.2]
